long-chain fatty acid activation

Organism: Oropetium thomaeum
Source: OthomaeumCyc enzyme list, placed on PMN pathways by enzyme name (computationally predicted pathway/genome database)

Identifier: PWY-5143
Synonyms: long-chain acyl-CoA synthetase pathway
Pathway class: Metabolite Activation; Fatty Acid and Lipid Biosynthesis
Evidence in the reference record: experimental

Summary (from the reference record of this pathway):
Acyl-CoA synthetases (ACS) are important in intracellular movements of fatty acids. Intracellular membranes are generally barriers of acyl-CoAs, thus fatty acid transport involves the generation of free fatty acids and subsequent activation to acyl-CoAs after crossing the membrane. Acyl-CoAs are substrates for the biosynthesis of seed storage lipids, membrane lipids, wax, cutin and suberin. In plant cells, ACS activity has been detected in plastids, oil bodies, peroxisomes, mitochondria, and the ER. The Arabidopsis genome has nine functional genes encoding acyl-CoA synthetase[PMID 12177484]. Genetic and biochemical evidence have sorted physiological roles for some of them. The plastidial LACS9 contributes to the activation of de novo synthesized fatty acids during their exporting from the chloroplast[PMID 12177483]. LACS6 and LACS7 are peroxisome-localized and are involved in fatty acids beta-oxidation (fatty acid β-oxidation II (peroxisome)) in the peroxisome[PMID 12366803]. LACS2 is required for cutin biosynthesis (cutin biosynthesis). LACS2 was shown to activate the cutin monomer 16-hydroxypalmitate[PMID 14973169]. The resulted 16-hydroxypalmitoyl-CoA is a substrate for the second hydroxylation to yield another cutin monomer 10,16-dihydroxypalmitate.

Reaction steps:
1. a long-chain fatty acid + coenzyme A + ATP => a long-chain fatty acyl-CoA + diphosphate + AMP (EC 6.2.1.3; RXN-7904)
   enzyme: Very long-chain acyl-CoA synthetase, encoded by Oropetium_20150105_24005, Oropetium_20150105_20552, Oropetium_20150105_08939, Oropetium_20150105_20990, Oropetium_20150105_02129, Oropetium_20150105_15435, Oropetium_20150105_14932, Oropetium_20150105_15079, Oropetium_20150105_10974, Oropetium_20150105_10849, Oropetium_20150105_27050, Oropetium_20150105_27051, Oropetium_20150105_12593, Oropetium_20150105_11729, Oropetium_20150105_11590, Oropetium_20150105_11727

Genes (16): Oropetium_20150105_24005, Oropetium_20150105_20552, Oropetium_20150105_08939, Oropetium_20150105_20990, Oropetium_20150105_02129, Oropetium_20150105_15435, Oropetium_20150105_14932, Oropetium_20150105_15079, Oropetium_20150105_10974, Oropetium_20150105_10849, Oropetium_20150105_27050, Oropetium_20150105_27051, Oropetium_20150105_12593, Oropetium_20150105_11729, Oropetium_20150105_11590, Oropetium_20150105_11727
